Organism: Adhaeribacter radiodurans. Proteins placed by automatic annotation (unreviewed entries).

Member: cysteine desulfurase (EC 2.8.1.7). Genes: iscS (HUW48_07585, A0A7L7L531)
  (sulfur carrier)-H + L-cysteine = (sulfur carrier)-SH + L-alanine [RHEA:43892]

Pathway: iron-sulfur cluster biosynthesis (cofactor biosynthesis) in Adhaeribacter radiodurans.
